Protein modification > phosphorylation > protein kinase (NEK)
Physcomitrium patens, MapMan bin assignment (PLAZA 5.0)

Identifier: 18.4.14
Parent bin: Protein modification > phosphorylation

Genes assigned to this bin (2):
- LOC112279091 (serine/threonine-protein kinase Nek5)
- LOC112281955 (mitogen-activated protein kinase kinase kinase 3)
